Carbapenem biosynthesis - Desulfarculus baarsii
KEGG pathway dbr00332
Organism: Desulfarculus baarsii (Prokaryotes > Bacteria > Thermodesulfobacteriota > Desulfarculus)
The steps and any description are KEGG's general ones. This genome's genes are matched to them by orthology.
Class: Metabolism > Biosynthesis of other secondary metabolites

Carbapenems are broad-spectrum beta-lactam antibiotics, which are often considered as the antibiotics of last resort. A naturally occurring carbapenem, thienamycin, was first discovered in Streptomyces cattleya. This diagram shows how a simple carbapenem, carbapenem-3-carboxylate, is synthesized from malonyl-CoA and pyrroline-5-carboxylate. For structurally complex carbapenems, such as thienamycin, olivanic acid, epi-thienamycin and carbapenems of the OA-6129 group, uncertainty remains about the mechanism and timing for the inversion of the C-5 carbapenam bridgehead, the desaturation of the C-2/C-3 bond and the attachment of the C-2 and C-6 side chains.

## Reactions
- L-Glutamate => L-Glutamyl 5-phosphate. ATP + L-Glutamate <=> ADP + L-Glutamyl 5-phosphate (R00239, EC 2.7.2.11). Catalysed by glutamate 5-kinase: Deba_2402.
- L-Glutamyl 5-phosphate => L-Glutamate 5-semialdehyde. L-Glutamate 5-semialdehyde + Orthophosphate + NADP+ <=> L-Glutamyl 5-phosphate + NADPH + H+ (R03313, EC 1.2.1.41). Catalysed by glutamate-5-semialdehyde dehydrogenase: Deba_2403.
